One subsystem of EMBL GEMs Nostoc calcicola FACHB 389, a genome-scale metabolic model of Nostoc calcicola FACHB 389: 12 reactions and 17 genes.
The model file names no subsystems; reactions are grouped by the subsystem or pathway that their identifiers have in BiGG, VMH, KEGG or MetaCyc, so a group may be only a fragment of its pathway.

1. Aspartate kinase, EC 2.7.2.4
   L-Aspartate + ATP <-> 4-Phospho-L-aspartate + ADP  (cytosol)
   Genes: WP_073641366.1

2. L-allo-threonine dehydrogenase, EC 1.1.1.381
   L-Allo-threonine + Nicotinamide adenine dinucleotide phosphate <-> L-2-Amino-3-oxobutanoate + H+ + Nicotinamide adenine dinucleotide phosphate - reduced  (cytosol)
   Genes: WP_073645330.1 or WP_073645594.1

3. Dihydrodipicolinate synthase
   L-Aspartate 4-semialdehyde + Pyruvate -> 2,3-Dihydrodipicolinate + H+ + 2 H2O  (cytosol)
   Genes: WP_073642418.1

4. Dihydrodipicolinate reductase (NADPH), EC 1.3.1.26
   2,3-Dihydrodipicolinate + H+ + Nicotinamide adenine dinucleotide phosphate - reduced -> Nicotinamide adenine dinucleotide phosphate + 2,3,4,5-Tetrahydrodipicolinate  (cytosol)
   Genes: WP_073639784.1 or WP_073642294.1

5. Tetrahydrodipicolinate succinylase, EC 2.3.1.117
   H2O + Succinyl-CoA + 2,3,4,5-Tetrahydrodipicolinate -> Coenzyme A + N-Succinyl-2-L-amino-6-oxoheptanedioate  (cytosol)

6. Succinyldiaminopimelate transaminase, EC 2.6.1.17
   2-Oxoglutarate + N-Succinyl-LL-2,6-diaminoheptanedioate <-> L-Glutamate + N-Succinyl-2-L-amino-6-oxoheptanedioate  (cytosol)
   Genes: WP_073642309.1 or WP_073644105.1 or WP_084177647.1

7. Homoserine kinase, EC 2.7.1.39
   ATP + L-Homoserine -> ADP + H+ + O-Phospho-L-homoserine  (cytosol)
   Genes: WP_073643280.1

8. Threonine synthase, EC 4.2.3.1
   H2O + O-Phospho-L-homoserine -> Phosphate + L-Threonine  (cytosol)
   Genes: WP_073643648.1 or WP_073643857.1

9. Succinyl-diaminopimelate desuccinylase, EC 3.5.1.18
   H2O + N-Succinyl-LL-2,6-diaminoheptanedioate -> LL-2,6-Diaminoheptanedioate + Succinate  (cytosol)

10. Diaminopimelate epimerase, EC 5.1.1.7
   LL-2,6-Diaminoheptanedioate <-> Meso-2,6-Diaminoheptanedioate  (cytosol)
   Genes: WP_073640786.1 or WP_073644946.1

11. Diaminopimelate decarboxylase, EC 4.1.1.20
   Meso-2,6-Diaminoheptanedioate + H+ -> CO2 + L-Lysine  (cytosol)
   Genes: WP_073644248.1 or WP_084177879.1

12. Lysine decarboxylase, EC 4.1.1.18
   H+ + L-Lysine -> 1,5-Diaminopentane + CO2  (cytosol)
   Genes: WP_073640524.1

Genes: WP_073641366.1, WP_073645330.1, WP_073645594.1, WP_073644248.1, WP_084177879.1, WP_073640786.1, WP_073644946.1, WP_073639784.1, WP_073642294.1, WP_073642418.1, WP_073643280.1, WP_073640524.1, WP_073642309.1, WP_073644105.1, WP_084177647.1, WP_073643648.1, WP_073643857.1

Subsystem: Threonine and Lysine Metabolism